One subsystem of 16bestgem Fragilariopsis cylindrus, a genome-scale metabolic model of Fragilariopsis cylindrus: 3 reactions and 10 genes.

- chitin + H2O => 2 a chitodextrin in the cytosol. putative chitinase, encoded by (FRACYDRAFT_237671) or (FRACYDRAFT_241386 and FRACYDRAFT_196689 and FRACYDRAFT_191881 and FRACYDRAFT_247543 and FRACYDRAFT_250060) or (FRACYDRAFT_187013) or (FRACYDRAFT_238419) or (FRACYDRAFT_232796).
- a chitodextrin + H2O => N,N'-diacetylchitobiose in the cytosol. putative chitinase, encoded by (FRACYDRAFT_241386 and FRACYDRAFT_196689 and FRACYDRAFT_191881 and FRACYDRAFT_247543 and FRACYDRAFT_250060) or (FRACYDRAFT_238419) or (FRACYDRAFT_232796).
- N,N'-diacetylchitobiose + H2O => 2 N-Acetyl-D-glucosamine in the cytosol. N,N'-diacetylchitobiose β-N-acetylglucosaminidase, encoded by FRACYDRAFT_138760.

Genes: FRACYDRAFT_237671, FRACYDRAFT_241386, FRACYDRAFT_196689, FRACYDRAFT_191881, FRACYDRAFT_247543, FRACYDRAFT_250060, FRACYDRAFT_187013, FRACYDRAFT_238419, FRACYDRAFT_232796, FRACYDRAFT_138760

Subsystem: chitin degradation III (Serratia)